DNA replication - Halosimplex rubrum
KEGG pathway hrr03030
Organism: Halosimplex rubrum (Prokaryotes > Archaea > Methanobacteriota > Halosimplex)
Genes are placed on KEGG's reference pathway by orthology. The organism may not use every step.
Class: Genetic Information Processing > Replication and repair

## Genes
- HZS55_13225: DNA primase [K02316; EC 2.7.7.101]
- HZS55_11205: ribonuclease HI family protein [K03469; EC 3.1.26.4]
- HZS55_05560: ribonuclease HII [K03470; EC 3.1.26.4]
- ligA (HZS55_21075): NAD-dependent DNA ligase LigA [K01972; EC 6.5.1.2]
- HZS55_13970: type B DNA-directed DNA polymerase [K02319; EC 2.7.7.7]
- HZS55_14430: type B DNA-directed DNA polymerase [K02319; EC 2.7.7.7]
- HZS55_20180: hypothetical protein [K02319; EC 2.7.7.7]
- HZS55_21270: type B DNA-directed DNA polymerase [K02319; EC 2.7.7.7]
- HZS55_03670: DNA-directed DNA polymerase II small subunit [K02323; EC 2.7.7.7]
- HZS55_04325: type III effector protein [K02322; EC 2.7.7.7]
- HZS55_02835: helix-turn-helix domain-containing protein [K10726; EC 5.6.2.3]
- HZS55_12980: minichromosome maintenance protein MCM [K10726; EC 5.6.2.3]
- HZS55_15975: minichromosome maintenance protein MCM [K10726; EC 5.6.2.3]
- priS (HZS55_15450): DNA primase small subunit PriS [K02683; EC 2.7.7.102]
- priL (HZS55_02620): DNA primase regulatory subunit PriL [K18882]
- HZS55_20880: single-stranded DNA binding protein [K07466]
- HZS55_04050: DNA polymerase sliding clamp [K04802]
- HZS55_00005: AAA family ATPase [K04801]
- HZS55_00075: replication factor C small subunit [K04801]
- HZS55_12040: replication factor C large subunit [K04800]
- HZS55_17900: AAA family ATPase [K10742; EC 5.6.2.3, 3.1.-.-]
- fen (HZS55_00780): flap endonuclease-1 [K04799; EC 3.1.-.-]
- HZS55_18585: ATP-dependent DNA ligase [K10747; EC 6.5.1.1, 6.5.1.6, 6.5.1.7]
